Protoporphyrin-IX biosynthesis in Marinomonas fungiae

Class: Porphyrin-containing compound metabolism. Proteins placed by automatic annotation (unreviewed entries).

Sub-pathway: 5-aminolevulinate from L-glutamyl-tRNA(Glu)
Step 1 of 2: glutamyl-tRNA reductase (EC 1.2.1.70). Genes: hemA (Ga0061065_102433, A0A0K6IJ44)
  (S)-4-amino-5-oxopentanoate + tRNA(Glu) + NADP(+) = L-glutamyl-tRNA(Glu) + NADPH + H(+) [RHEA:12344]
Step 2 of 2: glutamate-1-semialdehyde 2,1-aminomutase (EC 5.4.3.8). Genes: hemL (Ga0061065_102493, A0A0K6IJA1)
  (S)-4-amino-5-oxopentanoate = 5-aminolevulinate [RHEA:14265]

Sub-pathway: coproporphyrinogen-III from 5-aminolevulinate
Step 1 of 4: porphobilinogen synthase (EC 4.2.1.24). Genes: Ga0061065_102141 (A0A0K6II72)
  2 5-aminolevulinate = porphobilinogen + 2 H2O + H(+) [RHEA:24064]
Step 2 of 4: hydroxymethylbilane synthase (EC 2.5.1.61). Genes: hemC (Ga0061065_102443, A0A0K6IJ54)
  4 porphobilinogen + H2O = hydroxymethylbilane + 4 NH4(+) [RHEA:13185]
Step 3 of 4: uroporphyrinogen-III synthase (EC 4.2.1.75). Genes: Ga0061065_102442 (A0A0K6IJ22)
  hydroxymethylbilane = uroporphyrinogen III + H2O [RHEA:18965]
Step 4 of 4: uroporphyrinogen decarboxylase (EC 4.1.1.37). Genes: hemE (Ga0061065_10876, A0A0K6INY6)
  uroporphyrinogen III + 4 H(+) = coproporphyrinogen III + 4 CO2 [RHEA:19865]

Sub-pathway: protoporphyrinogen-IX from coproporphyrinogen-III (AdoMet route)
Step 1 of 1: coproporphyrinogen dehydrogenase (EC 1.3.98.3). Genes: Ga0061065_10594 (A0A0K6IL02)
  coproporphyrinogen III + 2 S-adenosyl-L-methionine = protoporphyrinogen IX + 2 5'-deoxyadenosine + 2 L-methionine + 2 CO2 [RHEA:15425]

Sub-pathway: protoporphyrinogen-IX from coproporphyrinogen-III (O2 route)
Step 1 of 1: coproporphyrinogen oxidase (EC 1.3.3.3). Genes: hemF (Ga0061065_104145, A0A0K6IKT3)
  coproporphyrinogen III + O2 + 2 H(+) = protoporphyrinogen IX + 2 CO2 + 2 H2O [RHEA:18257]

Sub-pathway: protoporphyrin-IX from protoporphyrinogen-IX
Step 1 of 1. Genes: Ga0061065_102492 (A0A0K6IJ72)
  protoporphyrinogen IX + 3 A = protoporphyrin IX + 3 AH2 [RHEA:62000]
